Reactions with no subsystem in Flavobacterium frigidarium
Subsystem of Flavobacterium_frigidarium_S12_bc09_testmultiplegenomes (TheMEMOLab/SalmonMicrobialGenomeAtlas_SMGA), a genome-scale metabolic model of Flavobacterium frigidarium. It holds 17 reactions and 41 genes.

reaction | equation | compartment | EC | gene rule | PMID
ASR: arsenate reductase | arsenate + 2 Reduced glutathione -> arsenite + Oxidized glutathione + Water | cytosol | 1.20.4.1 | Flavobacterium_frigidarium_S12_bc09__testmultiplegenomes.RAST.CDS.57 | -
ATPS4r: ATP synthase (four protons for one ATP) | ADP [cytosol] + 4 proton [extracellular space] + hydrogenphosphate [cytosol] <-> ATP [cytosol] + Water [cytosol] + 3 proton [cytosol] | several | 3.6.3.14 | Flavobacterium_frigidarium_S12_bc09__testmultiplegenomes.RAST.CDS.3301 or Flavobacterium_frigidarium_S12_bc09__testmultiplegenomes.RAST.CDS.3300 or (Flavobacterium_frigidarium_S12_bc09__testmultiplegenomes.RAST.CDS.3118 and Flavobacterium_frigidarium_S12_bc09__testmultiplegenomes.RAST.CDS.3302 and Flavobacterium_frigidarium_S12_bc09__testmultiplegenomes.RAST.CDS.3117 and Flavobacterium_frigidarium_S12_bc09__testmultiplegenomes.RAST.CDS.3303 and Flavobacterium_frigidarium_S12_bc09__testmultiplegenomes.RAST.CDS.3304) or Flavobacterium_frigidarium_S12_bc09__testmultiplegenomes.RAST.CDS.3299 | -
CYO1b: cytochrome-c oxidase (2 protons) | 2 Ferrocytochrome C + 2 proton + 0.5 O2 -> 2 Ferricytochrome c + Water | cytosol | - | Flavobacterium_frigidarium_S12_bc09__testmultiplegenomes.RAST.CDS.375 or Flavobacterium_frigidarium_S12_bc09__testmultiplegenomes.RAST.CDS.374 or Flavobacterium_frigidarium_S12_bc09__testmultiplegenomes.RAST.CDS.391 or Flavobacterium_frigidarium_S12_bc09__testmultiplegenomes.RAST.CDS.392 | -
CYTBD: cytochrome oxidase bd (ubiquinol-8: 2 protons) | 2 proton [cytosol] + 0.5 O2 [cytosol] + Ubiquinol-8 [cytosol] -> Water [cytosol] + 2 proton [extracellular space] + Ubiquinone-8 [cytosol] | several | - | (Flavobacterium_frigidarium_S12_bc09__testmultiplegenomes.RAST.CDS.1171 and Flavobacterium_frigidarium_S12_bc09__testmultiplegenomes.RAST.CDS.1170) or Flavobacterium_frigidarium_S12_bc09__testmultiplegenomes.RAST.CDS.137 | -
HYD1: hydrogenase (ubiquinone-8: 2 protons) | Hydrogen [cytosol] + 2 proton [cytosol] + Ubiquinone-8 [cytosol] -> 2 proton [extracellular space] + Ubiquinol-8 [cytosol] | several | - | Flavobacterium_frigidarium_S12_bc09__testmultiplegenomes.RAST.CDS.1170 | -
NADH5: NADH dehydrogenase (ubiquinone-8 ) | proton + Nicotinamide adenine dinucleotide - reduced + Ubiquinone-8 -> Nicotinamide adenine dinucleotide + Ubiquinol-8 | cytosol | - | (Flavobacterium_frigidarium_S12_bc09__testmultiplegenomes.RAST.CDS.853 or Flavobacterium_frigidarium_S12_bc09__testmultiplegenomes.RAST.CDS.1598) or Flavobacterium_frigidarium_S12_bc09__testmultiplegenomes.RAST.CDS.2625 or Flavobacterium_frigidarium_S12_bc09__testmultiplegenomes.RAST.CDS.1135 | -
NADH6: NADH dehydrogenase (ubiquinone-8 & 3.5 protons) | 4.5 proton [cytosol] + Nicotinamide adenine dinucleotide - reduced [cytosol] + Ubiquinone-8 [cytosol] -> 3.5 proton [extracellular space] + Nicotinamide adenine dinucleotide [cytosol] + Ubiquinol-8 [cytosol] | several | 1.6.5.3 | Flavobacterium_frigidarium_S12_bc09__testmultiplegenomes.RAST.CDS.3095 and Flavobacterium_frigidarium_S12_bc09__testmultiplegenomes.RAST.CDS.3100 and Flavobacterium_frigidarium_S12_bc09__testmultiplegenomes.RAST.CDS.3096 and Flavobacterium_frigidarium_S12_bc09__testmultiplegenomes.RAST.CDS.3091 and Flavobacterium_frigidarium_S12_bc09__testmultiplegenomes.RAST.CDS.3089 and Flavobacterium_frigidarium_S12_bc09__testmultiplegenomes.RAST.CDS.3090 and Flavobacterium_frigidarium_S12_bc09__testmultiplegenomes.RAST.CDS.3094 and Flavobacterium_frigidarium_S12_bc09__testmultiplegenomes.RAST.CDS.3097 and Flavobacterium_frigidarium_S12_bc09__testmultiplegenomes.RAST.CDS.3092 and Flavobacterium_frigidarium_S12_bc09__testmultiplegenomes.RAST.CDS.3088 and Flavobacterium_frigidarium_S12_bc09__testmultiplegenomes.RAST.CDS.3093 and Flavobacterium_frigidarium_S12_bc09__testmultiplegenomes.RAST.CDS.3099 and Flavobacterium_frigidarium_S12_bc09__testmultiplegenomes.RAST.CDS.3098 and Flavobacterium_frigidarium_S12_bc09__testmultiplegenomes.RAST.CDS.3087 | -
NADH9: NADH dehydrogenase (demethylmenaquinone-8 & 0 protons) | 2-Demethylmenaquinone 8 + proton + Nicotinamide adenine dinucleotide - reduced -> 2-Demethylmenaquinol 8 + Nicotinamide adenine dinucleotide | cytosol | - | Flavobacterium_frigidarium_S12_bc09__testmultiplegenomes.RAST.CDS.1598 or Flavobacterium_frigidarium_S12_bc09__testmultiplegenomes.RAST.CDS.853 | -
NO3R1: Nitrate reductase (Ubiquinol-8) | 2 proton [cytosol] + Nitrate [cytosol] + Ubiquinol-8 [cytosol] -> Water [cytosol] + 2 proton [extracellular space] + Nitrite [cytosol] + Ubiquinone-8 [cytosol] | several | - | Flavobacterium_frigidarium_S12_bc09__testmultiplegenomes.RAST.CDS.2236 or Flavobacterium_frigidarium_S12_bc09__testmultiplegenomes.RAST.CDS.2235 | -
NTRIR2x: nitrite Reductase (NADH) | 5 proton + 3 Nicotinamide adenine dinucleotide - reduced + Nitrite -> 2 Water + 3 Nicotinamide adenine dinucleotide + Ammonium | cytosol | 1.7.1.15, 1.7.1.4 | Flavobacterium_frigidarium_S12_bc09__testmultiplegenomes.RAST.CDS.2196 or (Flavobacterium_frigidarium_S12_bc09__testmultiplegenomes.RAST.CDS.2226 and Flavobacterium_frigidarium_S12_bc09__testmultiplegenomes.RAST.CDS.2227 and (Flavobacterium_frigidarium_S12_bc09__testmultiplegenomes.RAST.CDS.2236 or Flavobacterium_frigidarium_S12_bc09__testmultiplegenomes.RAST.CDS.2235)) | -
NTRIR2y: Nitrite reductase (NADP) | 5 proton + 3 Nicotinamide adenine dinucleotide phosphate - reduced + Nitrite -> 2 Water + 3 Nicotinamide adenine dinucleotide phosphate + Ammonium | cytosol | 1.7.1.4 | Flavobacterium_frigidarium_S12_bc09__testmultiplegenomes.RAST.CDS.2227 or Flavobacterium_frigidarium_S12_bc09__testmultiplegenomes.RAST.CDS.2196 or Flavobacterium_frigidarium_S12_bc09__testmultiplegenomes.RAST.CDS.2226 | -
PPK2: polyphosphate kinase | ATP + Diphosphate -> ADP + triphosphate(5-) | cytosol | - | Flavobacterium_frigidarium_S12_bc09__testmultiplegenomes.RAST.CDS.3011 or Flavobacterium_frigidarium_S12_bc09__testmultiplegenomes.RAST.CDS.1205 | -
PPKr: polyphosphate kinase | ATP + hydrogenphosphate <-> ADP + Diphosphate | cytosol | - | Flavobacterium_frigidarium_S12_bc09__testmultiplegenomes.RAST.CDS.1205 or Flavobacterium_frigidarium_S12_bc09__testmultiplegenomes.RAST.CDS.3011 | -
CYTBD2: cytochrome oxidase bd (menaquinol-8: 2 protons) | 2 proton [cytosol] + Menaquinol 8 [cytosol] + 0.5 O2 [cytosol] -> Water [cytosol] + 2 proton [extracellular space] + Menaquinone 8 [cytosol] | several | - | Flavobacterium_frigidarium_S12_bc09__testmultiplegenomes.RAST.CDS.137 or Flavobacterium_frigidarium_S12_bc09__testmultiplegenomes.RAST.CDS.1171 or Flavobacterium_frigidarium_S12_bc09__testmultiplegenomes.RAST.CDS.1170 | -
NADH10: NADH dehydrogenase (menaquinone-8 & 0 protons) | proton + Menaquinone 8 + Nicotinamide adenine dinucleotide - reduced -> Menaquinol 8 + Nicotinamide adenine dinucleotide | cytosol | - | Flavobacterium_frigidarium_S12_bc09__testmultiplegenomes.RAST.CDS.853 or Flavobacterium_frigidarium_S12_bc09__testmultiplegenomes.RAST.CDS.1598 | -
NO3R2: Nitrate reductase (Menaquinol-8) | 2 proton [cytosol] + Menaquinol 8 [cytosol] + Nitrate [cytosol] -> Water [cytosol] + 2 proton [extracellular space] + Menaquinone 8 [cytosol] + Nitrite [cytosol] | several | - | (Flavobacterium_frigidarium_S12_bc09__testmultiplegenomes.RAST.CDS.2235 or Flavobacterium_frigidarium_S12_bc09__testmultiplegenomes.RAST.CDS.2236) or Flavobacterium_frigidarium_S12_bc09__testmultiplegenomes.RAST.CDS.2226 | -
bio1 | 0.00280616 10-Formyltetrahydrofolate + 0.00280616 2-Demethylmenaquinone 8 + 0.00280616 5-Methyltetrahydrofolate + 0.00280616 acyl carrier protein + 0.0250106 Peptidoglycan polymer (n subunits) + 0.00280616 Adenosylcobalamin + 0.427934 L-alanine + 0.00280616 S-Adenosyl-L-methionine + 0.246697 L-arginine + 0.200831 L-asparagine + 0.200831 L-aspartate + 40.1102 ATP + 0.00280616 Biotin + 0.00280616 calcium(2+) + 0.00280616 Chloride + 0.0311453 cardiolipin (tetraoctadecanoyl, n-C18:0) + 0.00280616 Coenzyme A + 0.00280616 Co2+ + 0.0250106 core oligosaccharide lipid A + 0.0841036 CTP + 0.00280616 Cu2+ + 0.0761465 L-cysteine + 0.0210866 dATP + 0.0109599 dCTP + 0.0109599 dGTP + DNA replication + 0.0210866 dTTP + 0.00280616 Flavin adenine dinucleotide oxidized + 0.00280616 Fe2+ + 0.00280616 Fe3+ + 0.00280616 FMN + 0.219088 L-glutamine + 0.219088 L-glutamate + 0.50987 Glycine + 0.00280616 Reduced glutathione + 0.135407 GTP + 35.5403 Water + 0.0792636 L-histidine + 0.241799 L-isoleucine + 0.00280616 potassium + 0.375389 L-leucine + 0.285438 L-lysine + 0.127801 L-methionine + 0.00280616 magnesium + 0.00280616 Mn2+ + 0.00280616 Menaquinone 8 + 0.00280616 Nicotinamide adenine dinucleotide + 0.00280616 Nicotinamide adenine dinucleotide phosphate + 0.0311453 phosphatidylethanolamine (dioctadecanoyl, n-C18:0) + 0.0311453 Phosphatidylglycerol (dioctadecanoyl, n-C18:0) + 0.154519 L-phenylalanine + 0.00280616 Protoheme + 0.184355 L-proline + Protein biosynthesis + 0.00280616 Putrescine + 0.00280616 Pyridoxal 5-phosphate + 0.00280616 Ubiquinone-8 + 0.00280616 Riboflavin + RNA transcription + 0.179456 L-serine + 0.00280616 Siroheme + 0.00280616 sulfate + 0.00280616 Spermidine + 0.00280616 5,6,7,8-Tetrahydrofolate + 0.00280616 Thiamine diphosphate + 0.211073 L-threonine + 0.0472019 L-tryptophan + 0.120677 L-tyrosine + 0.00280616 UDP-N-acetyl-alpha-D-glucosamine(2-) + 0.0250106 Undecaprenyl diphosphate + 0.0908319 UTP + 0.352233 L-valine + 0.00280616 Zinc -> 0.0250106 Peptidoglycan polymer (n-1 subunits) + 40 ADP + 0.00280616 apoprotein + Produced biomass + 0.00280616 Cobinamide + 0.00280616 5,6-Dimethylbenzimidazole + 40 proton + 39.9972 hydrogenphosphate + 0.484611 Diphosphate | cytosol | - | - | -

Genes: Flavobacterium_frigidarium_S12_bc09__testmultiplegenomes.RAST.CDS.57, Flavobacterium_frigidarium_S12_bc09__testmultiplegenomes.RAST.CDS.3301, Flavobacterium_frigidarium_S12_bc09__testmultiplegenomes.RAST.CDS.3300, Flavobacterium_frigidarium_S12_bc09__testmultiplegenomes.RAST.CDS.3118, Flavobacterium_frigidarium_S12_bc09__testmultiplegenomes.RAST.CDS.3302, Flavobacterium_frigidarium_S12_bc09__testmultiplegenomes.RAST.CDS.3117, Flavobacterium_frigidarium_S12_bc09__testmultiplegenomes.RAST.CDS.3303, Flavobacterium_frigidarium_S12_bc09__testmultiplegenomes.RAST.CDS.3304, Flavobacterium_frigidarium_S12_bc09__testmultiplegenomes.RAST.CDS.3299, Flavobacterium_frigidarium_S12_bc09__testmultiplegenomes.RAST.CDS.375, Flavobacterium_frigidarium_S12_bc09__testmultiplegenomes.RAST.CDS.374, Flavobacterium_frigidarium_S12_bc09__testmultiplegenomes.RAST.CDS.391, Flavobacterium_frigidarium_S12_bc09__testmultiplegenomes.RAST.CDS.392, Flavobacterium_frigidarium_S12_bc09__testmultiplegenomes.RAST.CDS.1171, Flavobacterium_frigidarium_S12_bc09__testmultiplegenomes.RAST.CDS.1170, Flavobacterium_frigidarium_S12_bc09__testmultiplegenomes.RAST.CDS.137, Flavobacterium_frigidarium_S12_bc09__testmultiplegenomes.RAST.CDS.853, Flavobacterium_frigidarium_S12_bc09__testmultiplegenomes.RAST.CDS.1598, Flavobacterium_frigidarium_S12_bc09__testmultiplegenomes.RAST.CDS.2625, Flavobacterium_frigidarium_S12_bc09__testmultiplegenomes.RAST.CDS.1135, Flavobacterium_frigidarium_S12_bc09__testmultiplegenomes.RAST.CDS.3095, Flavobacterium_frigidarium_S12_bc09__testmultiplegenomes.RAST.CDS.3100, Flavobacterium_frigidarium_S12_bc09__testmultiplegenomes.RAST.CDS.3096, Flavobacterium_frigidarium_S12_bc09__testmultiplegenomes.RAST.CDS.3091, Flavobacterium_frigidarium_S12_bc09__testmultiplegenomes.RAST.CDS.3089, Flavobacterium_frigidarium_S12_bc09__testmultiplegenomes.RAST.CDS.3090, Flavobacterium_frigidarium_S12_bc09__testmultiplegenomes.RAST.CDS.3094, Flavobacterium_frigidarium_S12_bc09__testmultiplegenomes.RAST.CDS.3097, Flavobacterium_frigidarium_S12_bc09__testmultiplegenomes.RAST.CDS.3092, Flavobacterium_frigidarium_S12_bc09__testmultiplegenomes.RAST.CDS.3088, Flavobacterium_frigidarium_S12_bc09__testmultiplegenomes.RAST.CDS.3093, Flavobacterium_frigidarium_S12_bc09__testmultiplegenomes.RAST.CDS.3099, Flavobacterium_frigidarium_S12_bc09__testmultiplegenomes.RAST.CDS.3098, Flavobacterium_frigidarium_S12_bc09__testmultiplegenomes.RAST.CDS.3087, Flavobacterium_frigidarium_S12_bc09__testmultiplegenomes.RAST.CDS.2236, Flavobacterium_frigidarium_S12_bc09__testmultiplegenomes.RAST.CDS.2235, Flavobacterium_frigidarium_S12_bc09__testmultiplegenomes.RAST.CDS.2226, Flavobacterium_frigidarium_S12_bc09__testmultiplegenomes.RAST.CDS.2196, Flavobacterium_frigidarium_S12_bc09__testmultiplegenomes.RAST.CDS.2227, Flavobacterium_frigidarium_S12_bc09__testmultiplegenomes.RAST.CDS.3011, Flavobacterium_frigidarium_S12_bc09__testmultiplegenomes.RAST.CDS.1205